A KEGG organism pathway
Organism: Kribbella flavida (Prokaryotes > Bacteria > Actinomycetota > Kribbella)
Genes are placed on KEGG's reference pathway by orthology. The organism may not use every step.

## Reactions
  5-Oxopentanoate <=> Glutarate. 5-Oxopentanoate + NAD+ + H2O <=> Glutarate + NADH + H+ (R02401, EC 1.2.1.20). Catalysed by succinate-semialdehyde dehydrogenase / glutarate-semialdehyde dehydrogenase: Kfla_4233, Kfla_6021, Kfla_6525.
  Glutaryl-CoA => Crotonoyl-CoA. Glutaryl-CoA + Electron-transferring flavoprotein <=> Crotonoyl-CoA + Reduced electron-transferring flavoprotein + CO2 (R02488, EC 1.3.8.6). Catalysed by glutaryl-CoA dehydrogenase: Kfla_3011.
  Crotonoyl-CoA => (S)-3-Hydroxybutanoyl-CoA. (S)-3-Hydroxybutanoyl-CoA <=> Crotonoyl-CoA + H2O (R03026, EC 4.2.1.17). Catalysed by enoyl-CoA hydratase: Kfla_4929; 3-hydroxyacyl-CoA dehydrogenase / enoyl-CoA hydratase / 3-hydroxybutyryl-CoA epimerase: Kfla_3678.
  (S)-3-Hydroxybutanoyl-CoA <=> Acetoacetyl-CoA. (S)-3-Hydroxybutanoyl-CoA + NAD+ <=> Acetoacetyl-CoA + NADH + H+ (R01975, EC 1.1.1.35). Catalysed by 3-hydroxyacyl-CoA dehydrogenase / enoyl-CoA hydratase / 3-hydroxybutyryl-CoA epimerase: Kfla_3678.
  Acetoacetyl-CoA => Acetyl-CoA. 2 Acetyl-CoA <=> CoA + Acetoacetyl-CoA (R00238, EC 2.3.1.9). Catalysed by acetyl-CoA C-acetyltransferase: Kfla_2220, Kfla_3396, Kfla_3679, Kfla_4986.
  Enzyme N6-(dihydrolipoyl)lysine => Enzyme N6-(lipoyl)lysine. Enzyme N6-(dihydrolipoyl)lysine + NAD+ <=> Enzyme N6-(lipoyl)lysine + NADH + H+ (R07618, EC 1.8.1.4). Catalysed by dihydrolipoyl dehydrogenase: Kfla_2690, Kfla_3571.
  L-Lysine <=> (3S)-3,6-Diaminohexanoate (R00461, EC 5.4.3.2). Catalysed by lysine 2,3-aminomutase: Kfla_3605.
  (3S)-3,6-Diaminohexanoate <=> (3S,5S)-3,5-Diaminohexanoate (R03275, EC 5.4.3.3). Catalysed by beta-lysine 5,6-aminomutase alpha subunit: Kfla_3602; beta-lysine 5,6-aminomutase beta subunit: Kfla_3601.
  (3S,5S)-3,5-Diaminohexanoate <=> (S)-5-Amino-3-oxohexanoic acid. (3S,5S)-3,5-Diaminohexanoate + H2O + NAD+ <=> (S)-5-Amino-3-oxohexanoic acid + Ammonia + NADH + H+ (R03349, EC 1.4.1.11). Catalysed by L-erythro-3,5-diaminohexanoate dehydrogenase: Kfla_3604.
  (S)-5-Amino-3-oxohexanoic acid => Acetoacetate + L-3-Aminobutyryl-CoA. (S)-5-Amino-3-oxohexanoic acid + Acetyl-CoA <=> L-3-Aminobutyryl-CoA + Acetoacetate (R10564, EC 2.3.1.247). Catalysed by 3-keto-5-aminohexanoate cleavage enzyme: Kfla_0987.
  L-3-Aminobutyryl-CoA => Crotonoyl-CoA. L-3-Aminobutyryl-CoA <=> Crotonoyl-CoA + Ammonia (R03030, EC 4.3.1.14). Catalysed by 3-aminobutyryl-CoA ammonia-lyase: Kfla_3600.
  D-Lysine <=> (2R,5S)-2,5-Diaminohexanoate (R02852, EC 5.4.3.3). Catalysed by beta-lysine 5,6-aminomutase alpha subunit: Kfla_3602; beta-lysine 5,6-aminomutase beta subunit: Kfla_3601.
  4-Trimethylammoniobutanal => 4-Trimethylammoniobutanoate. 4-Trimethylammoniobutanal + NAD+ + H2O <=> 4-Trimethylammoniobutanoate + NADH + H+ (R03283, EC 1.2.1.3). Catalysed by aldehyde dehydrogenase (NAD+): Kfla_1385.

This pathway is Lysine degradation - Kribbella flavida.
KEGG pathway kfl00310
Class: Metabolism > Amino acid metabolism
